One subsystem of 28045.6 (emmamglass/ProbioticsAndWomensHealth), a genome-scale metabolic model of Mycobacterium celatum: 8 reactions and 6 genes.
The model file names no subsystems; reactions are grouped by the subsystem or pathway that their identifiers have in BiGG, VMH, KEGG or MetaCyc, so a group may be only a fragment of its pathway.
Gene identifiers with a prefix, such as noo:FE634_21990, appear to be sequence matches in KEGG and can belong to other species.

1. Prephytoene-Diphosphate Synthase, EC 2.5.1.32, 2.5.1.99
   2 Geranylgeranyl diphosphate → PPi + H+ + Prephytoene diphosphate  (cytosol)
   Genes: noo:FE634_21990 or mmae:MMARE11_46370

2. Prephytoene-Diphosphate Synthase, EC 2.5.1.32
   Prephytoene diphosphate ⇌ 15-cis-Phytoene + PPi + H+  (cytosol)
   Genes: noo:FE634_21990 or mmae:MMARE11_46370

3. PSase, EC 2.5.1.32
   Prephytoene diphosphate ⇌ Phytoene + PPi + H+  (cytosol)
   Genes: noo:FE634_21990 or mmae:MMARE11_46370

4. Lycopene Beta-Cyclase, EC 5.5.1.19
   Lycopene → gamma-Carotene  (cytosol)
   Genes: pei:H9L10_12905

5. rxn07372
   gamma-Carotene → Chlorobactene + 4 H+  (cytosol)
   Genes: mpa:MAP_3075 or hoh:Hoch_2162

6. Zeaxanthin Glucosyltransferase, EC 2.4.1.276
   Zeaxanthin + 2 UDP-glucose ⇌ Zeaxanthin diglucoside + 2 UDP  (cytosol)
   Genes: cyn:Cyan7425_4929

7. rxn07647
   beta-Carotene → beta-Isorenieratene + 4 H+  (cytosol)
   Genes: mpa:MAP_3075 or hoh:Hoch_2162

8. rxn07648
   beta-Isorenieratene → 4 H+ + Isorenieratene  (cytosol)
   Genes: mpa:MAP_3075 or hoh:Hoch_2162

Genes: noo:FE634_21990, mmae:MMARE11_46370, pei:H9L10_12905, cyn:Cyan7425_4929, mpa:MAP_3075, hoh:Hoch_2162

Subsystem: Carotenoid biosynthesis